Glycolysis in Paenibacillus contaminans

Class: Carbohydrate degradation. Proteins placed by automatic annotation (unreviewed entries).

Sub-pathway: D-glyceraldehyde 3-phosphate and glycerone phosphate from D-glucose
Step 2 of 4: glucose-6-phosphate isomerase (EC 5.3.1.9). Genes: pgi (DQG23_09235, A0A329MNU9), pgi (DQG23_11965, A0A329MRN4)
  alpha-D-glucose 6-phosphate = beta-D-fructose 6-phosphate [RHEA:11816]
Step 3 of 4: 6-phosphofructokinase (EC 2.7.1.11). Genes: pfkA (DQG23_41165, A0A329LMA8)
  beta-D-fructose 6-phosphate + ATP = beta-D-fructose 1,6-bisphosphate + ADP + H(+) [RHEA:16109]
Step 4 of 4: fructose-bisphosphate aldolase (EC 4.1.2.13). Genes: fda (DQG23_40350, A0A329LN39)
  beta-D-fructose 1,6-bisphosphate = D-glyceraldehyde 3-phosphate + dihydroxyacetone phosphate [RHEA:14729]

Sub-pathway: D-glyceraldehyde 3-phosphate from glycerone phosphate
Step 1 of 1: triose-phosphate isomerase (EC 5.3.1.1). Genes: tpiA (DQG23_40220, A0A329LMT3)
  D-glyceraldehyde 3-phosphate = dihydroxyacetone phosphate [RHEA:18585]

Sub-pathway: pyruvate from D-glyceraldehyde 3-phosphate
Step 2 of 5: phosphoglycerate kinase (EC 2.7.2.3). Genes: pgk (DQG23_40215, A0A329LNJ8)
  (2R)-3-phosphoglycerate + ATP = (2R)-3-phospho-glyceroyl phosphate + ADP [RHEA:14801]
Step 3 of 5: phosphoglycerate mutase (2,3-diphosphoglycerate-dependent) (EC 5.4.2.11); phosphoglycerate mutase (2,3-diphosphoglycerate-independent) (EC 5.4.2.12). Genes: gpmI (DQG23_40225, A0A329LPC5)
  (2R)-2-phosphoglycerate = (2R)-3-phosphoglycerate [RHEA:15901]
Step 4 of 5: phosphopyruvate hydratase (EC 4.2.1.11). Genes: eno (DQG23_40230, A0A329LM75)
  (2R)-2-phosphoglycerate = phosphoenolpyruvate + H2O [RHEA:10164]
Step 5 of 5: pyruvate kinase (EC 2.7.1.40). Genes: pyk (DQG23_37640, A0A329LTW7), pyk (DQG23_16825, A0A329MN31)
  pyruvate + ATP = phosphoenolpyruvate + ADP + H(+) [RHEA:18157]
